Pathway: Pyruvate metabolism - Clostridium fermenticellae
KEGG pathway cfer00620
Organism: Clostridium fermenticellae (Prokaryotes > Bacteria > Clostridia > Clostridium)
The steps and any description are KEGG's general ones. This genome's genes are matched to them by orthology.
Class: Metabolism > Carbohydrate metabolism

[Pyruvate oxidation, pyruvate => acetyl-CoA (module M00307, complete in this genome)]
1. Pyruvate + Thiamin diphosphate => 2-(alpha-Hydroxyethyl)thiamine diphosphate. Reaction R00014. No gene is listed for this step.
2. 2-(alpha-Hydroxyethyl)thiamine diphosphate + Enzyme N6-(lipoyl)lysine => [Dihydrolipoyllysine-residue acetyltransferase] S-acetyldihydrolipoyllysine + Thiamin diphosphate. Reaction R03270. No gene is listed for this step.
3. [Dihydrolipoyllysine-residue acetyltransferase] S-acetyldihydrolipoyllysine <=> Acetyl-CoA + Enzyme N6-(dihydrolipoyl)lysine. Reaction R02569. No gene is listed for this step.
* Alternative to steps 1-3: Pyruvate => Acetyl-CoA. Pyruvate + CoA + NAD+ <=> Acetyl-CoA + CO2 + NADH + H+ (R00209, EC 1.2.1.104). Catalysed by dihydrolipoyl dehydrogenase: lpdA (D4Z93_03060). Alternatively: 2 Reduced ferredoxin + Acetyl-CoA + CO2 + 2 H+ <=> 2 Oxidized ferredoxin + Pyruvate + CoA (R01196, EC 1.2.7.1, 1.2.7.11). Catalysed by pyruvate ferredoxin oxidoreductase alpha subunit: porA (D4Z93_08295), porA (D4Z93_11825), D4Z93_04995; pyruvate ferredoxin oxidoreductase beta subunit: D4Z93_08290, D4Z93_11830, D4Z93_05000; pyruvate ferredoxin oxidoreductase delta subunit: D4Z93_08300, D4Z93_11820, D4Z93_04990; pyruvate ferredoxin oxidoreductase gamma subunit: D4Z93_08305, D4Z93_11815, D4Z93_04985; 2-oxoglutarate/2-oxoacid ferredoxin oxidoreductase subunit alpha: vorB (D4Z93_07565), vorB (D4Z93_08935), vorB (D4Z93_01630); 2-oxoglutarate/2-oxoacid ferredoxin oxidoreductase subunit beta: D4Z93_07560, D4Z93_08930, D4Z93_01635; pyruvate-ferredoxin/flavodoxin oxidoreductase: nifJ (D4Z93_09400), nifJ (D4Z93_09485). Alternatively: Pyruvate + CoA + Oxidized flavodoxin <=> Acetyl-CoA + CO2 + Reduced flavodoxin (R10866, EC 1.2.8.1). Catalysed by pyruvate-ferredoxin/flavodoxin oxidoreductase: nifJ.
4. Enzyme N6-(dihydrolipoyl)lysine <=> Enzyme N6-(lipoyl)lysine. Enzyme N6-(dihydrolipoyl)lysine + NAD+ <=> Enzyme N6-(lipoyl)lysine + NADH + H+ (R07618, EC 1.8.1.4). Catalysed by dihydrolipoyl dehydrogenase: lpdA.

[Phosphate acetyltransferase-acetate kinase pathway, acetyl-CoA => acetate (module M00579, complete in this genome)]
1. Acetyl-CoA <=> Acetyl phosphate. Acetyl-CoA + Orthophosphate <=> CoA + Acetyl phosphate (R00230, EC 2.3.1.8). Catalysed by phosphate acetyltransferase: D4Z93_05680; putative phosphotransacetylase: pduL (D4Z93_07665).
2. Acetyl phosphate <=> Acetate. ATP + Acetate <=> ADP + Acetyl phosphate (R00315, EC 2.7.2.1). Catalysed by acetate kinase: D4Z93_05685.

[Further reactions]
* Pyruvate <=> Phosphoenolpyruvate. ATP + Pyruvate + Orthophosphate <=> AMP + Phosphoenolpyruvate + Diphosphate (R00206, EC 2.7.9.1). Catalysed by pyruvate, orthophosphate dikinase: D4Z93_10735, D4Z93_12965.
* Phosphoenolpyruvate => Pyruvate. ATP + Pyruvate <=> ADP + Phosphoenolpyruvate (R00200, EC 2.7.1.40). Catalysed by pyruvate kinase: pyk (D4Z93_02195).
* Acetate <=> Acetyl-CoA. ATP + Acetate + CoA <=> ADP + Acetyl-CoA + Orthophosphate (R00229, EC 6.2.1.13). Catalysed by acetate---CoA ligase (ADP-forming): D4Z93_07550.
* Acetyl-CoA + Formate <=> Pyruvate. Acetyl-CoA + Formate <=> CoA + Pyruvate (R00212, EC 2.3.1.54). Catalysed by formate C-acetyltransferase: pflB (D4Z93_10300).
* Acetyl-CoA => Acetoacetyl-CoA. 2 Acetyl-CoA <=> CoA + Acetoacetyl-CoA (R00238, EC 2.3.1.9). Catalysed by acetyl-CoA C-acetyltransferase: D4Z93_00915, D4Z93_11515, D4Z93_06555.
* Pyruvate => Oxaloacetate. ATP + Pyruvate + HCO3- <=> ADP + Orthophosphate + Oxaloacetate (R00344, EC 6.4.1.1). Catalysed by pyruvate carboxylase: D4Z93_02505.
* Acetyl-CoA => Malonyl-CoA. ATP + Acetyl-CoA + HCO3- <=> ADP + Orthophosphate + Malonyl-CoA (R00742, EC 6.4.1.2). Catalysed by acetyl-CoA carboxylase, biotin carboxylase subunit: D4Z93_12740; acetyl-CoA carboxylase biotin carboxyl carrier protein: accB (D4Z93_12750).
* Acetyl-CoA <=> Acetate. Acetyl-CoA + Propanoate <=> Acetate + Propanoyl-CoA (R00928, EC 2.8.3.1). Catalysed by propionate CoA-transferase: D4Z93_09680.
* Acetyl-CoA => alpha-Isopropylmalate. alpha-Isopropylmalate + CoA <=> Acetyl-CoA + 3-Methyl-2-oxobutanoic acid + H2O (R01213, EC 2.3.3.13). Catalysed by 2-isopropylmalate synthase: D4Z93_06295.
* (R)-Lactate => Pyruvate. (R)-Lactate + 2 NAD+ + 2 Reduced ferredoxin <=> Pyruvate + 2 NADH + 2 Oxidized ferredoxin (R13049, EC 1.1.1.436). Catalysed by lactate dehydrogenase (NAD+,ferredoxin) subunit LctD: D4Z93_07470; lactate dehydrogenase (NAD+,ferredoxin) subunit LctC: D4Z93_07475; lactate dehydrogenase (NAD+,ferredoxin) subunit LctB: D4Z93_07480.
* Oxaloacetate <=> Phosphoenolpyruvate. ATP + Oxaloacetate <=> ADP + Phosphoenolpyruvate + CO2 (R00341, EC 4.1.1.49). Catalysed by phosphoenolpyruvate carboxykinase (ATP): pckA (D4Z93_11420).
* Phosphoenolpyruvate => Pyruvate. Nucleoside triphosphate + Pyruvate <=> NDP + Phosphoenolpyruvate (R02320, EC 2.7.1.40). Catalysed by pyruvate kinase: pyk.
* (S)-Malate <=> Fumarate. (S)-Malate <=> Fumarate + H2O (R01082, EC 4.2.1.2). Catalysed by fumarate hydratase subunit alpha: D4Z93_01535; fumarate hydratase subunit beta: D4Z93_01540.
* (S)-Malate => (S)-Lactate. (S)-Malate <=> (S)-Lactate + CO2 (R11074, EC 4.1.1.101). Catalysed by malolactic enzyme: D4Z93_07640.
* (S)-Lactate <=> Pyruvate. (S)-Lactate + NAD+ <=> Pyruvate + NADH + H+ (R00703, EC 1.1.1.27). Catalysed by L-lactate dehydrogenase: D4Z93_01685.
* (S)-Lactate <=> (R)-Lactate (R01450, EC 5.1.2.1). Catalysed by lactate racemase: larA (D4Z93_07485).
* (S)-Lactate => Pyruvate. (S)-Lactate + 2 NAD+ + 2 Reduced ferredoxin <=> Pyruvate + 2 NADH + 2 Oxidized ferredoxin (R13050, EC 1.1.1.436). Catalysed by lactate dehydrogenase (NAD+,ferredoxin) subunit LctD: D4Z93_07470; lactate dehydrogenase (NAD+,ferredoxin) subunit LctC: D4Z93_07475; lactate dehydrogenase (NAD+,ferredoxin) subunit LctB: D4Z93_07480.
* Acetaldehyde <=> Acetyl-CoA. Acetaldehyde + CoA + NAD+ <=> Acetyl-CoA + NADH + H+ (R00228, EC 1.2.1.10). Catalysed by acetaldehyde dehydrogenase (acetylating): D4Z93_07670.
* (R)-S-Lactoylglutathione => (R)-Lactate. (R)-S-Lactoylglutathione + H2O <=> Glutathione + (R)-Lactate (R01736, EC 3.1.2.6). Catalysed by hydroxyacylglutathione hydrolase: D4Z93_08420, D4Z93_04720.
* (R)-S-Lactoylglutathione <=> Methylglyoxal. (R)-S-Lactoylglutathione <=> Glutathione + Methylglyoxal (R02530, EC 4.4.1.5). Catalysed by lactoylglutathione lyase: D4Z93_07880.

[Other genes on the map]
* D4Z93_06070: D-glycerate dehydrogenase [K00090; EC 1.1.1.79, 1.1.1.81, 1.1.1.215]

[Compounds on the reference map, across all species]
Pyruvate; Acetyl-CoA; Acetate; Oxaloacetate; Succinate; Formate; Thiamin diphosphate; Phosphoenolpyruvate; Malonyl-CoA; Acetaldehyde; Fumarate; (S)-Malate; (S)-Lactate; Acetyl phosphate; (R)-Lactate; Acetoacetyl-CoA; (S)-Lactaldehyde; Ethanol; Methylglyoxal; (R)-Lactaldehyde; (R)-2-Hydroxybutane-1,2,4-tricarboxylate; (R)-2-Ethylmalate; alpha-Isopropylmalate; Acetylenedicarboxylate; (R)-S-Lactoylglutathione; 2-Hydroxyethylenedicarboxylate; 2-(alpha-Hydroxyethyl)thiamine diphosphate; Acetyl adenylate; 2-Propylmalate; Enzyme N6-(lipoyl)lysine; Enzyme N6-(dihydrolipoyl)lysine; [Dihydrolipoyllysine-residue acetyltransferase] S-acetyldihydrolipoyllysine

[Modules complete in this genome]
* Phosphate acetyltransferase-acetate kinase pathway, acetyl-CoA => acetate (M00579)
* Pyruvate oxidation, pyruvate => acetyl-CoA (M00307)

[Related pathways]
* Glycolysis / Gluconeogenesis; Citrate cycle (TCA cycle); Fatty acid biosynthesis; Alanine, aspartate and glutamate metabolism; Glycine, serine and threonine metabolism; Valine, leucine and isoleucine biosynthesis; Lysine biosynthesis; Glyoxylate and dicarboxylate metabolism; Propanoate metabolism; Butanoate metabolism; Nicotinate and nicotinamide metabolism
